L-arabinose degradation via L-ribulose in Aeromicrobium phoceense

Class: Carbohydrate degradation. Proteins placed by automatic annotation (unreviewed entries).

Sub-pathway: D-xylulose 5-phosphate from L-arabinose (bacterial route)
Step 1 of 3: L-arabinose isomerase (EC 5.3.1.4). Genes: araA (H1W00_10750, A0A838XPL4)
  beta-L-arabinopyranose = L-ribulose [RHEA:14821]
Step 2 of 3: ribulokinase (EC 2.7.1.16). Genes: araB (H1W00_10740, A0A838XG03)
  L-ribulose + ATP = L-ribulose 5-phosphate + ADP + H(+) [RHEA:22072]
